D-alanine biosynthesis in Anoxybacillus ayderensis

Class: Amino-acid biosynthesis. Proteins placed by automatic annotation (unreviewed entries).

Sub-pathway: D-alanine from L-alanine
Step 1 of 1: alanine racemase (EC 5.1.1.1). Genes: JV16_02680 (A0A0D0HLJ6)
  L-alanine = D-alanine [RHEA:20249]
